Organism: Planktothrix rubescens CCAP 1459/22. Proteins placed by automatic annotation (unreviewed entries).

Sub-pathway: protein N(6)-(lipoyl)lysine from octanoyl-[acyl-carrier-protein]
Step 1 of 2: lipoyl(octanoyl) transferase (EC 2.3.1.181). Genes: lipB (PLAN_41004, A0A6J7ZPT9)
  octanoyl-[ACP] + L-lysyl-[protein] = N(6)-octanoyl-L-lysyl-[protein] + holo-[ACP] + H(+) [RHEA:17665]
Step 2 of 2: lipoyl synthase (EC 2.8.1.8). Genes: lipA (PLAN_140010, A0A6J7ZIS5), lipA (PLAN_30530, A0A6J7ZKS8)
  [[Fe-S] cluster scaffold protein carrying a second [4Fe-4S](2+) cluster] + N(6)-octanoyl-L-lysyl-[protein] + 2 oxidized [2Fe-2S]-[ferredoxin] + 2 S-adenosyl-L-methionine + 4 H(+) = [[Fe-S] cluster scaffold protein] + N(6)-[(R)-dihydrolipoyl]-L-lysyl-[protein] + 4 Fe(3+) + 2 hydrogen sulfide + 2 5'-deoxyadenosine + 2 L-methionine + 2 reduced [2Fe-2S]-[ferredoxin] [RHEA:16585]

Pathway: protein lipoylation via endogenous pathway (protein modification) in Planktothrix rubescens CCAP 1459/22.
